7-cyano-7-deazaguanine biosynthesis in Pantoea alhagi

Class: Purine metabolism. Proteins placed by automatic annotation (unreviewed entries).

Member: 6-carboxytetrahydropterin synthase (EC 4.1.2.50). Genes: B1H58_11525 (A0A1W6B683)
  7,8-dihydroneopterin 3'-triphosphate + H2O = 6-carboxy-5,6,7,8-tetrahydropterin + triphosphate + acetaldehyde + 2 H(+) [RHEA:27966]
Member: 7-carboxy-7-deazaguanine synthase (EC 4.3.99.3). Genes: queE (B1H58_11520, A0A1W6B698)
  6-carboxy-5,6,7,8-tetrahydropterin + H(+) = 7-carboxy-7-carbaguanine + NH4(+) [RHEA:27974]
Member: 7-cyano-7-deazaguanine synthase (EC 6.3.4.20). Genes: queC (B1H58_01825, A0A1W6B199)
  7-carboxy-7-carbaguanine + NH4(+) + 2 ATP = 7-cyano-7-carbaguanine + 2 AMP + 2 diphosphate + 2 H(+) [RHEA:27982]
